# RNA biosynthesis > organelle machinery > RNA polymerase activities > plastid-encoded RNA polymerase (PEP) complex > essential co-factor components > component PAP5/TAC12

Organism: Cenchrus purpureus
Source: MapMan bin assignment (PLAZA 5.0)

Genes assigned to this bin (2):
- GWHGAORA044958
- GWHGAORA031456

Identifier: 15.6.1.2.2.5
Parent bin: RNA biosynthesis > organelle machinery > RNA polymerase activities > plastid-encoded RNA polymerase (PEP) complex > essential co-factor components
